Organism: Brachybacterium endophyticum. Proteins placed by automatic annotation (unreviewed entries).

Sub-pathway: 7,8-dihydroneopterin triphosphate from GTP
Step 1 of 1: GTP cyclohydrolase I (EC 3.5.4.16). Genes: folE (DEO23_08545, A0A2U2RM35)
  GTP + H2O = 7,8-dihydroneopterin 3'-triphosphate + formate + H(+) [RHEA:17473]

Pathway: 7,8-dihydroneopterin triphosphate biosynthesis (cofactor biosynthesis) in Brachybacterium endophyticum.
